Chemical carcinogenesis - reactive oxygen species - Ochotona curzoniae (black-lipped pika)
KEGG pathway ocz05208
Organism: Ochotona curzoniae (black-lipped pika) (Eukaryotes > Animals > Mammals > Lagomorpha)
Projected from a reference pathway through KEGG orthologs, so not all of it need apply to this organism.
Class: Human Diseases > Cancer: overview

Interactions and regulation (reference wiring, genes placed by orthology)
Methanearsonous acid inhibits SDHA group (SDHA, SDHB, SDHC, SDHD) and COX7A2L group (COX7A2L, 121148304 [COX5A], 121165351 [COX5B], 121151976 [COX6A], 121151977 [COX6A], 121154959 [COX6B], 121151313 [COX6C], 121157165 [COX7C], 121158331 [COX7C]).
Dimethylarsinous acid inhibits SDHA group.
Cadmium inhibits 121153752 [UQCRFS1] group (121153752 [UQCRFS1], 121163902 [CYC1], 121165678 [QCR1], 121154766 [QCR6], 121172069 [QCR9], 121163211 [QCR10]).
Cadmium indirectly represses expression of SOD1.
DDT indirectly inhibits SOD1.
Lead inhibits SOD1 and CAT.
Benzo[a]pyrene activates AHR.
AHR induces expression of 121148292 [CYP1A1] and 121165290 [CYP1B1].
2,3,7,8-Tetrachlorodibenzodioxin activates AHR.
2,2',4,4'-Tetrabromodiphenyl ether indirectly induces expression of the complex of NOX4/121167438 [NOX4] + 121157845 [CYBA].
The complex of NOX4/121167438 [NOX4] + 121157845 [CYBA] activates Superoxide.
4-(N-Nitrosomethylamino)-1-(3-pyridyl)-1-butanone indirectly induces expression of the complex of 121157845 [CYBA] + NCF1 + NCF2 + NOX1.
The complex of 121157845 [CYBA] + NCF1 + NCF2 + NOX1 activates Superoxide.
EGF activates EGFR.
EGFR activates GRB2 and PIK3R1 group (PIK3R1, PIK3R2, PIK3CD, PIK3CA, PIK3CB, 121154758 [PIK3R1_2_3]).
GRB2 activates SOS2/SOS1.
SOS2/SOS1 activates HRAS/KRAS/NRAS.
HRAS/KRAS/NRAS activates BRAF group (BRAF, RAF1, ARAF, 121166730 [ARAF]) and MAPK14 group (MAPK14, MAPK13, MAPK12, MAPK11).
BRAF group activates MAP2K1/MAP2K2 by phosphorylation.
MAP2K1/MAP2K2 activates MAPK3/MAPK1 by phosphorylation.
MAPK3/MAPK1 activates JUN/FOS.
MAPK14 group activates JUN/FOS.
PIK3R1 group activates RAC1.
PIK3R1 group activates Phosphatidylinositol-3,4,5-trisphosphate.
RAC1 activates the complex of 121157845 [CYBA] + NCF1 + NCF2 + NOX1.
Phosphatidylinositol-3,4,5-trisphosphate inhibits PTEN by dephosphorylation.
Phosphatidylinositol-3,4,5-trisphosphate activates AKT3/AKT1/AKT2 and 121151750 [PDPK1]/121167932 [PDPK1].
AKT3/AKT1/AKT2 inhibits FOXO3 and BAD by phosphorylation.
121151750 [PDPK1]/121167932 [PDPK1] activates AKT3/AKT1/AKT2 by phosphorylation.
HGF activates MET.
MET activates PIK3R1 group and GRB2.
Benzo[a]pyrene indirectly induces expression of the complex of 121157845 [CYBA] + NCF1 + NCF2 + NOX1.
Reactive oxygen species inhibits PTEN, PTPN1, PTPRJ/PTPN11 and KEAP1.
Reactive oxygen species activates MAP3K5, CHUK/IKBKB/IKBKG, PLD2/PLD1, MAP3K14 and HIF1A.
MAP3K5 activates MAP2K4/MAP2K7 and MAPK14 group.
MAP2K4/MAP2K7 activates MAPK9/MAPK10/MAPK8 by phosphorylation.
MAPK9/MAPK10/MAPK8 activates JUN/FOS.
PTPN1 inhibits MET by dephosphorylation.
PTPRJ/PTPN11 inhibits SRC.
SRC activates ABL1/ABL2.
SRC activates PRKCD by phosphorylation.
CHUK/IKBKB/IKBKG phosphorylates NFKBIA.
MAP3K14 activates RELA/NFKB1.
KEAP1 inhibits NFE2L2.
NFE2L2 induces expression of NQO1, HMOX1 and 121154746 [AKR1A1] group (121154746 [AKR1A1], 121154747 [AKR1A1], 121154748 [AKR1A1], 121148053 [AKR1C3]).
The complex of HIF1A + ARNT/121166469 [ARNT] induces expression of VEGFA/121158611 [VEGFA].

Genes
121154746: aldo-keto reductase family 1 member A1 [K00002; EC 1.1.1.2]
121154747: aldo-keto reductase family 1 member A1-like [K00002; EC 1.1.1.2]
121154748: aldo-keto reductase family 1 member A1-like [K00002; EC 1.1.1.2]
SDHA (121154403): succinate dehydrogenase (ubiquinone) flavoprotein subunit [K00234; EC 1.3.5.1]
SDHB (121161531): succinate dehydrogenase (ubiquinone) iron-sulfur subunit [K00235; EC 1.3.5.1]
SDHC (121171484): succinate dehydrogenase (ubiquinone) cytochrome b560 subunit [K00236]
SDHD (121154116): succinate dehydrogenase (ubiquinone) membrane anchor subunit [K00237]
NQO1 (121157954): NAD(P)H dehydrogenase (quinone) [K00355; EC 1.6.5.2]
121153752: ubiquinol-cytochrome c reductase iron-sulfur subunit [K00411; EC 7.1.1.8]
121163902: ubiquinol-cytochrome c reductase cytochrome c1 subunit [K00413]
121165678: ubiquinol-cytochrome c reductase core subunit 1 [K00414]
121154766: ubiquinol-cytochrome c reductase subunit 6 [K00416]
121172069: ubiquinol-cytochrome c reductase subunit 9 [K00419]
121163211: ubiquinol-cytochrome c reductase subunit 10 [K00420]
HMOX1 (121159831): heme oxygenase 1 [K00510; EC 1.14.14.18]
PIK3CD (121161475): phosphatidylinositol 4,5-bisphosphate 3-kinase catalytic subunit delta isoform isoform X1 [K00922; EC 2.7.1.153]
PIK3CA (121171187): phosphatidylinositol 4,5-bisphosphate 3-kinase catalytic subunit alpha isoform isoform X1 [K00922; EC 2.7.1.153]
PIK3CB (121172364): phosphatidylinositol 4,5-bisphosphate 3-kinase catalytic subunit beta isoform [K00922; EC 2.7.1.153]
PTEN (121153318): phosphatidylinositol-3,4,5-trisphosphate 3-phosphatase and dual-specificity protein phosphatase PTEN [K01110; EC 3.1.3.16, 3.1.3.48, 3.1.3.67]
PLD2 (121170172): (RefSeq) phospholipase D2 [K01115; EC 3.1.4.4]
PLD1 (121171291): (RefSeq) phospholipase D1 isoform X1 [K01115; EC 3.1.4.4]
EPHX1 (121148163): microsomal epoxide hydrolase [K01253; EC 3.3.2.9]
ATP5PB (121168500): F-type H+-transporting ATPase subunit b [K02127]
ATP5MC3 (121150681): F-type H+-transporting ATPase subunit c [K02128]
ATP5MC2 (121156226): F-type H+-transporting ATPase subunit c [K02128]
ATP5MC1 (121170235): F-type H+-transporting ATPase subunit c [K02128]
ATP5F1A (121159662): F-type H+-transporting ATPase subunit alpha [K02132]
ATP5F1B (121158616): F-type H+-transporting ATPase subunit beta [K02133; EC 7.1.2.2]
ATP5F1D (121163079): F-type H+-transporting ATPase subunit delta [K02134]
ATP5F1E (121161630): F-type H+-transporting ATPase subunit epsilon [K02135]
ATP5F1C (121148150): F-type H+-transporting ATPase subunit gamma [K02136]
ATP5PO (121156810): F-type H+-transporting ATPase subunit O [K02137]
ATP5PD (121162584): F-type H+-transporting ATPase subunit d [K02138]
BAD (121150199): Bcl-2-antagonist of cell death [K02158]
121148304: cytochrome c oxidase subunit 5a [K02264]
121165351: cytochrome c oxidase subunit 5b [K02265]
121151976: cytochrome c oxidase subunit 6A2, mitochondrial [K02266]
121151977: cytochrome c oxidase subunit 6A2, mitochondrial-like [K02266]
121154959: cytochrome c oxidase subunit 6B2 [K02267]
121151313: cytochrome c oxidase subunit 6c [K02268]
COX7A2L (121164841): cytochrome c oxidase subunit 7A-related protein, mitochondrial isoform X1 [K02270]
121157165: cytochrome c oxidase subunit 7C, mitochondrial-like [K02272]
121158331: cytochrome c oxidase subunit 7C, mitochondrial-like [K02272]
NFKB1 (121146973): nuclear factor NF-kappa-B p105 subunit [K02580]
121154758: phosphatidylinositol 3-kinase regulatory subunit gamma isoform X1 [K02649]
PIK3R1 (121155633): phosphatidylinositol 3-kinase regulatory subunit alpha isoform X1 [K02649]
PIK3R2 (121163290): phosphatidylinositol 3-kinase regulatory subunit beta [K02649]
HRAS (121150013): GTPase HRas isoform X1 [K02833]
SOS2 (121149186): son of sevenless homolog 2 isoform X1 [K03099]
SOS1 (121164831): son of sevenless homolog 1 isoform X1 [K03099]
CAT (121156414): catalase [K03781; EC 1.11.1.6]
NDUFS1 (121159427): NADH dehydrogenase (ubiquinone) Fe-S protein 1 [K03934; EC 7.1.1.2]
NDUFS2 (121171472): NADH dehydrogenase (ubiquinone) Fe-S protein 2 [K03935; EC 7.1.1.2]
NDUFS3 (121156471): NADH dehydrogenase (ubiquinone) Fe-S protein 3 [K03936; EC 7.1.1.2]
NDUFS4 (121154527): NADH dehydrogenase (ubiquinone) Fe-S protein 4 [K03937]
NDUFS5 (121152373): NADH dehydrogenase (ubiquinone) Fe-S protein 5 [K03938]
NDUFS6 (121154609): NADH dehydrogenase (ubiquinone) Fe-S protein 6 [K03939]
NDUFS7 (121163077): NADH dehydrogenase (ubiquinone) Fe-S protein 7 [K03940; EC 7.1.1.2]
NDUFS8 (121150227): NADH dehydrogenase (ubiquinone) Fe-S protein 8 [K03941; EC 7.1.1.2]
NDUFV1 (121150019): NADH dehydrogenase (ubiquinone) flavoprotein 1 [K03942; EC 7.1.1.2]
121147405: NADH dehydrogenase (ubiquinone) flavoprotein 2 [K03943; EC 7.1.1.2]
NDUFV2 (121149930): NADH dehydrogenase (ubiquinone) flavoprotein 2 [K03943; EC 7.1.1.2]
NDUFV3 (121160677): NADH dehydrogenase (ubiquinone) flavoprotein 3 [K03944]
121156541: NADH dehydrogenase (ubiquinone) 1 alpha subcomplex subunit 1 [K03945]
NDUFA1 (121169190): NADH dehydrogenase (ubiquinone) 1 alpha subcomplex subunit 1 [K03945]
NDUFA2 (121151110): NADH dehydrogenase (ubiquinone) 1 alpha subcomplex subunit 2 [K03946]
NDUFA3 (121154958): NADH dehydrogenase [ubiquinone] 1 alpha subcomplex subunit 3 [K03947]
COXFA4 (121145812): NADH dehydrogenase (ubiquinone) 1 alpha subcomplex subunit 4 [K03948]
121146818: NADH dehydrogenase (ubiquinone) 1 alpha subcomplex subunit 4 [K03948]
COXFA4L2 (121163052): NADH dehydrogenase (ubiquinone) 1 alpha subcomplex subunit 4 [K03948]
121153457: NADH dehydrogenase (ubiquinone) 1 alpha subcomplex subunit 5 [K03949]
NDUFA5 (121170912): NADH dehydrogenase (ubiquinone) 1 alpha subcomplex subunit 5 [K03949]
NDUFA6 (121160859): NADH dehydrogenase (ubiquinone) 1 alpha subcomplex subunit 6 [K03950]
NDUFA7 (121163040): NADH dehydrogenase (ubiquinone) 1 alpha subcomplex subunit 7 [K03951]
NDUFA8 (121144719): NADH dehydrogenase (ubiquinone) 1 alpha subcomplex subunit 8 [K03952]
NDUFA9 (121155441): NADH dehydrogenase (ubiquinone) 1 alpha subcomplex subunit 9 [K03953]
NDUFA10 (121151143): NADH dehydrogenase (ubiquinone) 1 alpha subcomplex subunit 10 [K03954]
NDUFAB1 (121151609): NADH dehydrogenase (ubiquinone) 1 alpha/beta subcomplex 1, acyl-carrier protein [K03955]
NDUFA11 (121163412): NADH dehydrogenase (ubiquinone) 1 alpha subcomplex subunit 11 [K03956]
NDUFB1 (121152896): NADH dehydrogenase (ubiquinone) 1 beta subcomplex subunit 1 [K03957]
NDUFB2 (121170928): NADH dehydrogenase (ubiquinone) 1 beta subcomplex subunit 2 [K03958]
NDUFB3 (121150783): NADH dehydrogenase (ubiquinone) 1 beta subcomplex subunit 3 [K03959]
121168109: NADH dehydrogenase (ubiquinone) 1 beta subcomplex subunit 3 [K03959]
NDUFB4 (121171293): NADH dehydrogenase (ubiquinone) 1 beta subcomplex subunit 4 [K03960]
NDUFB5 (121171221): NADH dehydrogenase (ubiquinone) 1 beta subcomplex subunit 5 [K03961]
NDUFB7 (121163415): NADH dehydrogenase (ubiquinone) 1 beta subcomplex subunit 7 [K03963]
NDUFB8 (121164238): NADH dehydrogenase (ubiquinone) 1 beta subcomplex subunit 8 [K03964]
NDUFB9 (121155876): NADH dehydrogenase (ubiquinone) 1 beta subcomplex subunit 9 [K03965]
NDUFC1 (121147064): NADH dehydrogenase (ubiquinone) 1 subunit C1 [K03967]
NDUFC2 (121145432): NADH dehydrogenase (ubiquinone) 1 subunit C2 [K03968]
121148053: estradiol 17 beta-dehydrogenase 5-like [K04119; EC 1.1.1.51, 1.1.1.188, 1.1.1.213, 1.1.1.357]
EGF (121147500): pro-epidermal growth factor [K04357]
EGFR (121145630): epidermal growth factor receptor isoform X1 [K04361; EC 2.7.10.1]
GRB2 (121162574): growth factor receptor-bound protein 2 [K04364]
BRAF (121170922): B-Raf proto-oncogene serine/threonine-protein kinase [K04365; EC 2.7.11.1]
RAF1 (121166118): RAF proto-oncogene serine/threonine-protein kinase isoform X1 [K04366; EC 2.7.11.1]
MAP2K1 (121149359): mitogen-activated protein kinase kinase 1 [K04368; EC 2.7.12.2]
MAP2K2 (121163235): mitogen-activated protein kinase kinase 2 [K04369; EC 2.7.12.2]
MAPK3 (121151568): (RefSeq) mitogen-activated protein kinase 3 [K04371; EC 2.7.11.24]
MAPK1 (121171962): (RefSeq) mitogen-activated protein kinase 1 isoform X1 [K04371; EC 2.7.11.24]
FOS (121152957): (RefSeq) proto-oncogene c-Fos isoform X1 [K04379]
RAC1 (121162778): (RefSeq) ras-related C3 botulinum toxin substrate 1 isoform X1 [K04392]
MAP3K5 (121146116): mitogen-activated protein kinase kinase kinase 5 [K04426; EC 2.7.11.25]
MAP2K4 (121170465): mitogen-activated protein kinase kinase 4 [K04430; EC 2.7.12.2]
MAP2K7 (121163121): mitogen-activated protein kinase kinase 7 [K04431; EC 2.7.12.2]
MAPK9 (121145550): mitogen-activated protein kinase 8/9/10 (c-Jun N-terminal kinase) [K04440; EC 2.7.11.24]
MAPK10 (121147366): mitogen-activated protein kinase 8/9/10 (c-Jun N-terminal kinase) [K04440; EC 2.7.11.24]
MAPK8 (121149874): mitogen-activated protein kinase 8/9/10 (c-Jun N-terminal kinase) [K04440; EC 2.7.11.24]
MAPK14 (121158520): p38 MAP kinase [K04441; EC 2.7.11.24]
MAPK13 (121158521): p38 MAP kinase [K04441; EC 2.7.11.24]
MAPK12 (121163917): p38 MAP kinase [K04441; EC 2.7.11.24]
MAPK11 (121163930): p38 MAP kinase [K04441; EC 2.7.11.24]
JUN (121155248): transcription factor AP-1 [K04448]
AKT3 (121148020): RAC-gamma serine/threonine-protein kinase [K04456; EC 2.7.11.1]
AKT1 (121152823): RAC-alpha serine/threonine-protein kinase isoform X1 [K04456; EC 2.7.11.1]
AKT2 (121153647): RAC-beta serine/threonine-protein kinase isoform X1 [K04456; EC 2.7.11.1]
MAP3K14 (121162345): mitogen-activated protein kinase kinase kinase 14 [K04466; EC 2.7.11.25]
CHUK (121164243): inhibitor of nuclear factor kappa-B kinase subunit alpha [K04467; EC 2.7.11.10]
SOD2 (121146031): superoxide dismutase, Fe-Mn family [K04564; EC 1.15.1.1]
SOD1 (121156786): superoxide dismutase, Cu-Zn family [K04565; EC 1.15.1.1]
NFKBIA (121148989): (RefSeq) NF-kappa-B inhibitor alpha [K04734]
RELA (121150118): transcription factor p65 [K04735]
MET (121170862): proto-oncogene tyrosine-protein kinase Met [K05099; EC 2.7.10.1]
VEGFA (121158383): vascular endothelial growth factor A [K05448]
121158611: vascular endothelial growth factor A [K05448]
HGF (121150285): hepatocyte growth factor [K05460]
NFE2L2 (121150685): nuclear factor erythroid 2-related factor 2 [K05638]
PTPN1 (121157265): tyrosine-protein phosphatase non-receptor type 1 [K05696; EC 3.1.3.48]
PTPRJ (121156475): (RefSeq) receptor-type tyrosine-protein phosphatase eta isoform X1 [K05698; EC 3.1.3.48]
SRC (121157350): (RefSeq) proto-oncogene tyrosine-protein kinase Src isoform X1 [K05704; EC 2.7.10.2]
VDAC1 (121150668): voltage-dependent anion channel protein 1 [K05862]
SLC25A4 (121146363): solute carrier family 25 (mitochondrial adenine nucleotide translocator), member 4/5/6/31 [K05863]
SLC25A31 (121147204): solute carrier family 25 (mitochondrial adenine nucleotide translocator), member 4/5/6/31 [K05863]
121148060: solute carrier family 25 (mitochondrial adenine nucleotide translocator), member 4/5/6/31 [K05863]
SLC25A5 (121169257): solute carrier family 25 (mitochondrial adenine nucleotide translocator), member 4/5/6/31 [K05863]
PRKCD (121165778): novel protein kinase C delta type [K06068; EC 2.7.11.13]
121151750: 3-phosphoinositide-dependent protein kinase 1 [K06276; EC 2.7.11.1]
121167932: 3-phosphoinositide-dependent protein kinase 1 isoform X1 [K06276; EC 2.7.11.1]
ABL1 (121172407): abelson tyrosine-protein kinase 1 [K06619; EC 2.7.10.2]
IKBKB (121165528): inhibitor of nuclear factor kappa-B kinase subunit beta [K07209; EC 2.7.11.10]
IKBKG (121152523): inhibitor of nuclear factor kappa-B kinase subunit gamma [K07210]
PTPN11 (121160858): tyrosine-protein phosphatase non-receptor type 11 isoform X1 [K07293; EC 3.1.3.48]
121148292: cytochrome P450 family 1 subfamily A1 [K07408; EC 1.14.14.1]
121165290: cytochrome P450 family 1 subfamily B1 [K07410; EC 1.14.14.1]
121163927: cytochrome P450 family 2 subfamily E1 [K07415; EC 1.14.14.-]
121153630: cytochrome P450 family 2 subfamily F [K07416; EC 1.14.14.1]
AS3MT (121164189): arsenite methyltransferase [K07755; EC 2.1.1.137]
KRAS (121161136): (RefSeq) GTPase KRas isoform X1 [K07827]
NRAS (121168598): (RefSeq) GTPase NRas [K07828]
NOX1 (121169197): (RefSeq) NADPH oxidase 1 isoform X1 [K08008]
121157845: cytochrome b-245 light chain isoform X1 [K08009]
NCF2 (121159899): (RefSeq) neutrophil cytosol factor 2 isoform X1 [K08010]
NCF1 (121151432): (RefSeq) neutrophil cytosol factor 1 isoform X1 [K08011]
HIF1A (121153055): hypoxia-inducible factor 1 alpha [K08268]
EPHX2 (121146521): soluble epoxide hydrolase / lipid-phosphate phosphatase [K08726; EC 3.3.2.10, 3.1.3.76]
121166730: A-Raf proto-oncogene serine/threonine-protein kinase [K08845; EC 2.7.11.1]
ARAF (121168862): A-Raf proto-oncogene serine/threonine-protein kinase [K08845; EC 2.7.11.1]
ABL2 (121159315): abelson tyrosine-protein kinase 2 [K08887; EC 2.7.10.2]
AHR (121145902): aryl hydrocarbon receptor [K09093]
121166469: aryl hydrocarbon receptor nuclear translocator [K09097]
ARNT (121168797): aryl hydrocarbon receptor nuclear translocator [K09097]
FOXO3 (121158803): forkhead box protein O3 [K09408]
PPIF (121153435): peptidyl-prolyl isomerase F (cyclophilin D) [K09565; EC 5.2.1.8]
KEAP1 (121160469): kelch-like protein 19 [K10456]
NDUFA12 (121156794): NADH dehydrogenase (ubiquinone) 1 alpha subcomplex subunit 12 [K11352]
NDUFA13 (121160422): NADH dehydrogenase (ubiquinone) 1 alpha subcomplex subunit 13 [K11353]
LPO (121170239): lactoperoxidase [K12550; EC 1.11.1.7]
SLC26A2 (121151336): solute carrier family 26 (sulfate anion transporter), member 2 [K14701]
SLC26A6 (121165681): solute carrier family 26 (sulfate anion transporter), member 6 [K14704]
SLC26A9 (121159850): solute carrier family 26 (sulfate anion transporter), member 9 [K14706]
VDAC2 (121153428): voltage-dependent anion channel protein 2 [K15040]
VDAC3 (121165530): voltage-dependent anion channel protein 3 [K15041]
NOX4 (121145251): NADPH oxidase 4 [K21423; EC 1.6.3.-]
121167438: NADPH oxidase 4 [K21423; EC 1.6.3.-]
EPHX3 (121163145): epoxide hydrolase 3 [K22368; EC 3.3.2.10]
EPHX4 (121168607): epoxide hydrolase 4 [K22369; EC 3.3.-.-]
